Organism: endosymbiont of Bathymodiolus septemdierum str. Myojin knoll. Proteins placed by automatic annotation (unreviewed entries).

Sub-pathway: pyridoxal 5'-phosphate from pyridoxine 5'-phosphate
Step 1 of 1: pyridoxal 5'-phosphate synthase (EC 1.4.3.5). Genes: pdxH (BSEPE_0553, A0A0P0UR94)
  pyridoxine 5'-phosphate + O2 = pyridoxal 5'-phosphate + H2O2 [RHEA:15149]
  pyridoxamine 5'-phosphate + O2 + H2O = pyridoxal 5'-phosphate + H2O2 + NH4(+) [RHEA:15817]

Pathway: pyridoxal 5'-phosphate salvage (cofactor metabolism) in endosymbiont of Bathymodiolus septemdierum str. Myojin knoll.
